GMP biosynthesis in [Eubacterium] siraeum DSM 15702

Class: Purine metabolism. Proteins placed by automatic annotation (unreviewed entries).

Sub-pathway: GMP from XMP (L-Gln route)
Step 1 of 1: GMP synthase (glutamine-hydrolyzing) (EC 6.3.5.2). Genes: guaA (EUBSIR_02538, B0MRQ6)
  XMP + L-glutamine + ATP + H2O = GMP + L-glutamate + AMP + diphosphate + 2 H(+) [RHEA:11680]
